Nucleocytoplasmic transport - Pungitius pungitius (ninespine stickleback)
KEGG pathway ppug03013
Organism: Pungitius pungitius (ninespine stickleback) (Eukaryotes > Animals > Fishes > other Teleostei)
Projected from a reference pathway through KEGG orthologs, so not all of it need apply to this organism.
Class: Genetic Information Processing > Translation

[Genes]
eef1a1l3 (119198563): elongation factor 1-alpha [K03231]
119217656: elongation factor 1-alpha 1 [K03231]
119219087: elongation factor 1-alpha [K03231]
119219089: elongation factor 1-alpha [K03231]
119219090: elongation factor 1-alpha-like [K03231]
senp2 (119227467): sentrin-specific protease 2 (axin associating molecule) [K03345; EC 3.4.22.68]
nmd3 (119218750): 60S ribosomal export protein NMD3 [K07562]
ran (119210562): GTP-binding nuclear protein Ran [K07936]
119209261: nucleoprotein TPR [K09291]
tprb (119216216): nucleoprotein TPR [K09291]
ube2ib (119213403): ubiquitin-conjugating enzyme E2 I [K10577]
119220754: ubiquitin-conjugating enzyme E2 I [K10577]
sumo2a (119218566): small ubiquitin like modifier 2a isoform X1 [K12160]
119219795: small ubiquitin-related modifier 2-like [K12160]
sumo1 (119221114): small ubiquitin-related modifier 1 [K12160]
sumo3a (119227653): small ubiquitin-related modifier 3-like [K12160]
sumo3b (119229159): small ubiquitin-related modifier 3 [K12160]
ranbp2 (119228452): E3 SUMO-protein ligase RanBP2 [K12172; EC 2.3.2.-]
acin1a (119209153): apoptotic chromatin condensation inducer in the nucleus [K12875]
acin1b (119221764): apoptotic chromatin condensation inducer 1b isoform X1 [K12875]
rbm8a (119198151): RNA-binding protein 8A isoform X1 [K12876]
magoh (119216300): protein mago nashi homolog [K12877]
thoc1 (119203964): THO complex subunit 1 isoform X1 [K12878]
thoc2 (119215123): THO complex subunit 2 isoform X1 [K12879]
thoc3 (119211522): THO complex subunit 3 [K12880]
119218579: THO complex subunit 4-like [K12881]
alyref (119220748): THO complex subunit 4 isoform X3 [K12881]
ncbp1 (119210214): nuclear cap-binding protein subunit 1 [K12882]
ncbp2 (119217053): nuclear cap-binding protein subunit 2 [K12883]
eif4a3 (119218468): eukaryotic initiation factor 4A-III [K13025; EC 5.6.2.7]
pnn (119228192): pinin [K13114]
snupn (119196000): snurportin-1 isoform X1 [K13151]
srrm1 (119227219): serine\/arginine repetitive matrix protein 1 isoform X1 [K13171]
thoc5 (119225561): THO complex subunit 5 homolog isoform X1 [K13174]
thoc6 (119220919): THO complex subunit 6 homolog [K13175]
thoc7 (119230199): THO complex subunit 7 homolog [K13176]
sec13 (119194225): protein SEC13 homolog [K14004]
nxf1a (119211062): nuclear RNA export factor [K14284]
nxt2 (119210108): NTF2-related export protein 1/2 [K14285]
xpot (119211173): exportin-T [K14288]
119214432: exportin-5 [K14289]
xpo1b (119214131): exportin-1 isoform X1 [K14290]
xpo1a (119217873): exportin-1 [K14290]
phax (119210120): phosphorylated adapter RNA export protein [K14291]
kpnb1 (119220187): importin subunit beta-1 [K14293]
pym1 (119223473): partner of Y14 and mago [K14294]
nup50 (119211176): nuclear pore complex protein Nup50 [K14295]
nup153 (119219263): nuclear pore complex protein Nup153 [K14296]
nup98 (119215296): nuclear pore complex protein Nup98-Nup96 [K14297]
rae1 (119230011): mRNA export factor [K14298]
seh1l (119197002): nucleoporin SEH1 isoform X1 [K14299]
nup133 (119217869): nuclear pore complex protein Nup133 [K14300]
nup107 (119211014): nuclear pore complex protein Nup107 [K14301]
nup37 (119211357): nuclear pore complex protein Nup37 [K14302]
nup160 (119196130): nuclear pore complex protein Nup160 [K14303]
nup85 (119219791): nuclear pore complex protein Nup85 [K14304]
nup43 (119194571): nuclear pore complex protein Nup43 [K14305]
nup62l (119228637): nuclear pore complex protein Nup62 [K14306]
nup58 (119198646): nucleoporin p58/p45 [K14307]
nup54 (119226178): nuclear pore complex protein Nup54 [K14308]
nup93 (119195587): nuclear pore complex protein Nup93 [K14309]
nup205 (119196077): nuclear pore complex protein Nup205 [K14310]
nup188 (119226727): nuclear pore complex protein Nup188 [K14311]
nup155 (119226856): nuclear pore complex protein Nup155 [K14312]
nup35 (119228529): nuclear pore complex protein Nup53 [K14313]
nup210 (119221945): nuclear pore complex protein Nup210 [K14314]
ndc1 (119209586): nucleoporin NDC1 [K14315]
pom121 (119215464): nuclear pore complex protein Nup121 [K14316]
nup214 (119226780): nuclear pore complex protein Nup214 [K14317]
nup88 (119214121): nuclear pore complex protein Nup88 [K14318]
rangap1b (119213155): Ran GTPase-activating protein 1 [K14319]
rangap1a (119220858): Ran GTPase-activating protein 1 [K14319]
aaas (119222296): aladin [K14320]
nup42 (119219314): nucleoporin-like protein 2 [K14321]
casc3 (119220912): protein CASC3 [K14323]
sap18 (119211337): histone deacetylase complex subunit SAP18 [K14324]
119220650: RNA-binding protein with serine-rich domain 1-like isoform X1 [K14325]
119209112: regulator of nonsense transcripts 1 [K14326; EC 5.6.2.5, 5.6.2.3]
upf1 (119216265): regulator of nonsense transcripts 1 [K14326; EC 5.6.2.5, 5.6.2.3]
upf2 (119210737): regulator of nonsense transcripts 2 [K14327]
upf3b (119211591): regulator of nonsense transcripts 3 [K14328]
upf3a (119228384): regulator of nonsense transcripts 3 [K14328]
kpna6 (119218959): importin subunit alpha-6/7 [K15042]
kpna7 (119217351): importin subunit alpha-1/8 [K15043]
119217554: importin subunit alpha-1/8 [K15043]
kpna2 (119219896): importin subunit alpha-1/8 [K15043]
tnpo3 (119210965): transportin-3 [K15436]
cse1l (119193905): exportin-2 (importin alpha re-exporter) [K18423]
xpo7 (119227113): exportin-7 [K18460]
ddx19a (119221659): ATP-dependent RNA helicase DDX19/DBP5 [K18655; EC 5.6.2.7]
119229914: ATP-dependent RNA helicase DDX19/DBP5 [K18655; EC 5.6.2.7]
gle1 (119224842): nucleoporin GLE1 [K18723]
tnpo2b (119218222): transportin-2 [K18727]
119220221: transportin-2 [K18727]
tnpo1 (119226721): transportin-1 [K18752]
ipo8 (119210422): importin-8 [K18755]
ipo4 (119198404): importin-4 [K20221]
ipo5 (119210266): importin-5 [K20222]
ipo7 (119227939): importin-7 [K20223]
ipo9 (119229532): importin-9 [K20224]
tmem33 (119211375): transmembrane protein 33 [K20724]
kpna4 (119215589): importin subunit alpha-4/3 [K23583]
kpna3 (119228702): importin subunit alpha-4/3 [K23583]
kpna1 (119198428): importin subunit alpha-5 [K23940]
ahctf1 (119227289): protein ELYS [K25129]
ipo11 (119225015): importin-11 [K25201]
xpo4 (119229342): exportin-4 [K25203]
xpo6 (119219833): exportin-6 [K25204]
